A KEGG organism pathway
Organism: Phalacrocorax carbo (great cormorant) (Eukaryotes > Animals > Birds > other Neoaves)
Projected from a reference pathway through KEGG orthologs, so not all of it need apply to this organism.

Interactions and regulation (reference wiring, genes placed by orthology):
PEX1 is linked to PEX6 (relation type not given).
PEX6 is linked to PEX26 (relation type not given).
PEX7 is linked to PEX5/PEX5L (relation type not given).
PEX5/PEX5L is linked to PEX14 (relation type not given).
PEX13 is linked to PEX14 (relation type not given).

Genes:
PEX16 (104048100): peroxisomal biogenesis factor 16 [K13335]
PEX3 (104042064): peroxisomal biogenesis factor 3 [K13336]
ABCD3 (104042823): ATP-binding cassette sub-family D member 3 [K05677; EC 7.6.2.4]
PEX1 (104046559): peroxisome biogenesis factor 1 [K13338; EC 3.6.4.-]
PEX6 (104048683): peroxisome biogenesis factor 6 [K13339; EC 3.6.4.-]
PEX26 (104051262): peroxisome assembly protein 26 [K13340]
PEX7 (104040153): peroxisomal biogenesis factor 7 [K13341]
PEX5 (104046327): peroxisomal biogenesis factor 5 [K13342]
PEX5L (104047657): PEX5-related protein [K13342]
PEX14 (104044408): peroxisomal membrane protein PEX14 [K13343]
PEX13 (104040365): peroxisome biogenesis factor 13 [K13344]
PEX12 (104041547): peroxisome assembly protein 12 [K13345]
PEX10 (104040306): peroxisome biogenesis factor 10 [K13346; EC 2.3.2.27]
PEX2 (104047559): peroxisome biogenesis factor 2 [K06664; EC 2.3.2.27, 2.3.2.36]
PXMP4 (104040374): peroxisomal membrane protein 4 [K13350]
PEX11A (104039462): peroxisomal membrane protein 11A [K13351]
PEX11G (104051100): peroxisomal membrane protein 11C [K13353]
SLC25A17 (104045465): peroxisomal membrane protein PMP34 [K13354]
HACL1 (104050212): 2-hydroxyacyl-CoA lyase 1 [K12261; EC 4.1.2.63]
AMACR (104043186): alpha-methylacyl-CoA racemase [K01796; EC 5.1.99.4]
PHYH (104050191): phytanoyl-CoA dioxygenase, peroxisomal-like [K00477; EC 1.14.11.18]
104050192: LOW QUALITY PROTEIN: phytanoyl-CoA dioxygenase, peroxisomal-like [K00477; EC 1.14.11.18]
ACOX3 (104046500): peroxisomal acyl-coenzyme A oxidase 3 [K00232; EC 1.3.3.6]
ACOX1 (104049715): LOW QUALITY PROTEIN: peroxisomal acyl-coenzyme A oxidase 1 [K00232; EC 1.3.3.6]
ACOX2 (104041431): peroxisomal acyl-coenzyme A oxidase 2 [K10214; EC 1.17.99.3]
SCP2 (104052441): non-specific lipid-transfer protein [K08764; EC 2.3.1.176]
EHHADH (104052498): peroxisomal bifunctional enzyme [K07514; EC 4.2.1.17, 1.1.1.35, 5.3.3.8]
ACAA1 (104046689): 3-ketoacyl-CoA thiolase, peroxisomal [K07513; EC 2.3.1.16]
DECR2 (104049126): peroxisomal 2,4-dienoyl-CoA reductase [K13237; EC 1.3.1.124]
ABCD2 (104044375): ATP-binding cassette sub-family D member 2 [K05676; EC 7.6.2.4]
ABCD4 (104047763): ATP-binding cassette sub-family D member 4 [K05678; EC 7.6.2.8]
SLC27A2 (104051541): LOW QUALITY PROTEIN: very long-chain acyl-CoA synthetase [K08746; EC 6.2.1.-, 6.2.1.3]
ACSL4 (104042260): long-chain-fatty-acid--CoA ligase 4 [K01897; EC 6.2.1.3]
ACSL3 (104042526): long-chain-fatty-acid--CoA ligase 3 [K01897; EC 6.2.1.3]
ACSL1 (104049056): long-chain-fatty-acid--CoA ligase 1-like [K01897; EC 6.2.1.3]
ACSL5 (104049993): long-chain-fatty-acid--CoA ligase 5-like [K01897; EC 6.2.1.3]
PECR (104040393): peroxisomal trans-2-enoyl-CoA reductase [K07753; EC 1.3.1.38]
ECI2 (104052677): enoyl-CoA delta isomerase 2, mitochondrial [K13239; EC 5.3.3.8]
NUDT7 (104043784): peroxisomal coenzyme A diphosphatase NUDT7 [K17879; EC 3.6.1.77]
NUDT13 (104048156): nucleoside diphosphate-linked moiety X motif 13 [K03426; EC 3.6.1.22]
NUDT12 (104050939): peroxisomal NADH pyrophosphatase NUDT12 isoform X1 [K03426; EC 3.6.1.22]
ACOT8 (104039868): acyl-coenzyme A thioesterase 8 [K11992; EC 3.1.2.27]
CRAT (104043538): carnitine O-acetyltransferase [K00624; EC 2.3.1.7]
CROT (104042125): LOW QUALITY PROTEIN: peroxisomal carnitine O-octanoyltransferase [K05940; EC 2.3.1.137]
MLYCD (104045766): malonyl-CoA decarboxylase, mitochondrial [K01578; EC 4.1.1.9]
GNPAT (104042632): LOW QUALITY PROTEIN: dihydroxyacetone phosphate acyltransferase [K00649; EC 2.3.1.42]
AGPS (104053389): alkyldihydroxyacetonephosphate synthase, peroxisomal [K00803; EC 2.5.1.26]
FAR1 (104046195): fatty acyl-CoA reductase 1 [K13356; EC 1.2.1.84]
FAR2 (104048982): fatty acyl-CoA reductase 1-like isoform X1 [K13356; EC 1.2.1.84]
MVK (104046037): mevalonate kinase [K00869; EC 2.7.1.36]
AGXT (104048084): LOW QUALITY PROTEIN: serine--pyruvate aminotransferase [K00830; EC 2.6.1.44, 2.6.1.45, 2.6.1.51]
DAO (104052308): D-amino-acid oxidase [K00273; EC 1.4.3.3]
DDO (104048524): D-aspartate oxidase [K00272; EC 1.4.3.1]
IDH1 (104046569): isocitrate dehydrogenase [NADP] cytoplasmic [K00031; EC 1.1.1.42]
HMGCL (104039544): hydroxymethylglutaryl-CoA lyase, mitochondrial [K01640; EC 4.1.3.4]
HMGCLL1 (104048260): 3-hydroxymethyl-3-methylglutaryl-CoA lyase, cytoplasmic-like [K01640; EC 4.1.3.4]
HAO1 (104041500): hydroxyacid oxidase 1 [K11517; EC 1.1.3.15]
HAO2 (104052730): hydroxyacid oxidase 2 [K11517; EC 1.1.3.15]
CAT (104045540): catalase [K03781; EC 1.11.1.6]
SOD1 (104048447): LOW QUALITY PROTEIN: superoxide dismutase [Cu-Zn]-like [K04565; EC 1.15.1.1]
SOD2 (104053118): superoxide dismutase [Mn], mitochondrial [K04564; EC 1.15.1.1]
NOS2 (104050690): nitric oxide synthase, inducible [K13241; EC 1.14.13.39]
PRDX1 (104040469): peroxiredoxin-1 isoform X1 [K13279; EC 1.11.1.24]
GSTK1 (104039508): glutathione S-transferase kappa 1 [K13299; EC 2.5.1.18]
XDH (104044735): xanthine dehydrogenase/oxidase isoform X1 [K00106; EC 1.17.1.4, 1.17.3.2]

Name of this pathway: Peroxisome - Phalacrocorax carbo (great cormorant)
KEGG pathway pcao04146
Class: Cellular Processes > Transport and catabolism
